Organism: Fusarium pseudoanthophilum. Proteins placed by automatic annotation (unreviewed entries).

Sub-pathway: L-kynurenine from L-tryptophan
Step 2 of 2: arylformamidase (EC 3.5.1.9). Genes: FPANT_12377 (A0A8H5KK67), FPANT_906 (A0A8H5V3J0)
  N-formyl-L-kynurenine + H2O = L-kynurenine + formate + H(+) [RHEA:13009]

Pathway: L-tryptophan degradation via kynurenine pathway (amino-acid degradation) in Fusarium pseudoanthophilum.
